Organism: Paramuribaculum intestinale DSM 100764, genome GCF_030759015.1 (Bacteroidota); 9 of 9 orthologous groups of one pathway present.

- LpxA, Acyl-[acyl carrier protein]--UDP-N-acetylglucosamine O-acyltransferase (COG1043; EC 2.3.1.129): NF347_RS01155 (WP_107035156.1, 258 aa), NF347_RS13505 (WP_107681507.1, 264 aa)
  a (3R)-hydroxyacyl-[ACP] + UDP-N-acetyl-alpha-D-glucosamine = a UDP-3-O-[(3R)-3-hydroxyacyl]-N-acetyl-alpha-D-glucosamine + holo-[ACP]
- LpxC, UDP-3-O-acyl-N-acetylglucosamine deacetylase (COG0774; EC 3.5.1.108): NF347_RS01150 (WP_107035157.1, 460 aa)
  a UDP-3-O-[(3R)-3-hydroxyacyl]-N-acetyl-alpha-D-glucosamine + H2O = a UDP-3-O-[(3R)-3-hydroxyacyl]-alpha-D-glucosamine + acetate
- LpxD, UDP-3-O-[3-hydroxymyristoyl] glucosamine N-acyltransferase (COG1044; EC 2.3.1.191): NF347_RS01145 (WP_107035158.1, 342 aa)
  a UDP-3-O-[(3R)-3-hydroxyacyl]-alpha-D-glucosamine + a (3R)-hydroxyacyl-[ACP] = a UDP-2-N,3-O-bis[(3R)-3-hydroxyacyl]-alpha-D-glucosamine + holo-[ACP] + H(+)
- LpxB, Lipid A disaccharide synthetase (COG0763; EC 2.4.1.182): NF347_RS01370 (WP_123542455.1, 384 aa)
  a lipid X + a UDP-2-N,3-O-bis[(3R)-3-hydroxyacyl]-alpha-D-glucosamine = a lipid A disaccharide + UDP + H(+)
- LpxK, Tetraacyldisaccharide-1-P 4'-kinase (Lipid A 4'-kinase) (COG1663; EC 2.7.1.130): NF347_RS05325 (WP_161553815.1, 370 aa)
  a lipid A disaccharide + ATP = a lipid IVA + ADP + H(+)
- KdsA, 3-deoxy-D-manno-octulosonic acid (KDO) 8-phosphate synthase (COG2877; EC 2.5.1.55): NF347_RS11220 (WP_107034968.1, 270 aa)
  D-arabinose 5-phosphate + phosphoenolpyruvate + H2O = 3-deoxy-alpha-D-manno-2-octulosonate-8-phosphate + phosphate
- KdsB, CMP-2-keto-3-deoxyoctulosonic acid synthetase (COG1212; EC 2.7.7.38): NF347_RS03890 (WP_107035693.1, 249 aa)
  3-deoxy-alpha-D-manno-oct-2-ulosonate + CTP = CMP-3-deoxy-beta-D-manno-octulosonate + diphosphate
- KdtA, 3-deoxy-D-manno-octulosonic-acid transferase (COG1519; EC 2.4.99.12;EC 2.4.99.13): NF347_RS11115 (WP_107034987.1, 427 aa)
  a lipid IVA + CMP-3-deoxy-beta-D-manno-octulosonate = an alpha-Kdo-(2->6)-lipid IVA + CMP + H(+); an alpha-Kdo-(2->6)-lipid IVA + CMP-3-deoxy-beta-D-manno-octulosonate = an alpha-Kdo-(2->4)-alpha-Kdo-(2->6)-lipid IVA + CMP + H(+)
- LpxP, Palmitoleoyl-ACP: Kdo2-lipid-IV acyltransferase (COG1560; EC 2.3.1.242): NF347_RS03875 (WP_107035696.1, 310 aa)
  (9Z)-hexadecenoyl-[ACP] + alpha-Kdo-(2->4)-alpha-Kdo-(2->6)-lipid IVA (E. coli) = (9Z)-hexadecenoyl-(Kdo)2-lipid IVA (E. coli) + holo-[ACP]

Pathway or system: Lipid A biosynthesis.
